A KEGG organism pathway
Organism: Leptospira cinconiae (Prokaryotes > Bacteria > Spirochaetota > Leptospira)
Derived from the reference map by orthology, which does not show that the pathway is active here.
Only part of this genome's gene assignments is listed here.

[Interactions and regulation (reference wiring, genes placed by orthology)]
* lpxA activates KDO2-lipid A.

[Genes]
* lpxA (AB3N61_01530): UDP-N-acetylglucosamine acyltransferase [K00677; EC 2.3.1.129]
* AB3N61_07400: peptidylprolyl isomerase [K03767; EC 5.2.1.8]
* AB3N61_04305: TolC family protein [K12340]

This pathway is Cationic antimicrobial peptide (CAMP) resistance - Leptospira cinconiae.
KEGG pathway lcin01503
Class: Human Diseases > Drug resistance: antimicrobial
